Organism: Malus domestica
Source: MapMan bin assignment (PLAZA 5.0)

Genes assigned to this bin (11):
MD04G1227500, MD05G1203200, MD06G1183700, MD09G1263700, MD10G1190500, MD12G1244200, MD13G1021300, MD14G1189800, MD16G1022600, MD17G1258500, MD17G1259000

MapMan bin: Cytoskeleton organisation > microfilament network > myosin microfilament-based motor protein activities > myosin receptor (MyoB)
Identifier: 20.2.4.3
Parent bin: Cytoskeleton organisation > microfilament network > myosin microfilament-based motor protein activities
